D-gluconate degradation in Neogale vison

Class: Carbohydrate acid metabolism. Proteins placed by automatic annotation (unreviewed entries).

Member: gluconokinase (EC 2.7.1.12). Genes: GNTK (U6DNB7), IDNK (A0A8C7AVE4)
  D-gluconate + ATP = 6-phospho-D-gluconate + ADP + H(+) [RHEA:19433]
